Upstream protein: MAPK11
Organism: Homo sapiens
Modification: phosphorylation
Evidence: text mining, prediction, high-throughput screens or automatic expansion of pathway diagrams; not curated as such by hand; the effect may be indirect
Protein name: Mitogen-activated protein kinase 11

Proteins and sites reported downstream:
- CCND1: Thr286 [RLIMS-P; PMID 10952989]
- ELK4: Ser381 [NCI-PID; PMID 9130707]; Ser387 [NCI-PID; PMID 9130707]
- ESR1: Thr311 [NCI-PID; PMID 12138194]
- GDI1: Ser121 [NCI-PID; PMID 11239470]
- HBP1: Ser135 [PhosphoNetworks]
- HIF1A: Ser641 [PhosphoNetworks]; Ser687 [PhosphoNetworks]
- KHSRP: Thr692 [Reactome]
- MAPKAPK2: Thr222 [Reactome]; Ser272 [Reactome]; Thr334 [Reactome]
- MEF2A: Thr312 [NCI-PID, Reactome; PMID 9858528]; Thr319 [NCI-PID, Reactome; PMID 9858528]
- MEF2C: Ser287 [NCI-PID; PMID 9069290, 9858528]; Thr293 [NCI-PID, Reactome; PMID 9069290, 9858528]; Thr300 [NCI-PID, Reactome; PMID 9069290, 9858528]
- MITF: Ser414 [NCI-PID; PMID 11792706]
- NCF1: Ser345 [Reactome]
- NR3C1: Ser211 [NCI-PID; PMID 15817653]
- PER1: Ser661 [REACH, Sparser; PMID 25144774]
- PPARGC1A: Thr263 [NCI-PID, Reactome; PMID 11741533]; Ser266 [NCI-PID, Reactome; PMID 11741533]; Thr299 [NCI-PID, Reactome; PMID 11741533]
- PPP1R13L: Ser110 [PhosphoNetworks]; Ser113 [PhosphoNetworks]; Ser120 [PhosphoNetworks]; Thr123 [PhosphoNetworks]; Ser158 [PhosphoNetworks]; Ser183 [PhosphoNetworks]; Ser187 [PhosphoNetworks]; Ser280 [PhosphoNetworks]; Ser316 [PhosphoNetworks]; Ser358 [PhosphoNetworks]; Ser395 [PhosphoNetworks]; Ser567 [PhosphoNetworks]
- RPS6KA5: Ser212 [Reactome]; Ser376 [Reactome]
- SLC9A1: Thr718 [NCI-PID; PMID 11604491, 9776729]; Ser723 [NCI-PID; PMID 11604491, 9776729]; Ser726 [NCI-PID; PMID 11604491, 9776729]; Ser729 [NCI-PID; PMID 11604491, 9776729]
- TP53: Ser392 [NCI-PID; PMID 10212189, 10747897]
- USF1: Thr153 [NCI-PID; PMID 11532965]
- ZBTB21: Ser983 [KEA; PMID 17570479]; Ser1003 [KEA; PMID 17570479]